Organism: Hordeum vulgare
Source: MapMan bin assignment (PLAZA 5.0)

Genes assigned to this bin (1):
- Horvu_MOREX_1H01G444200

MapMan bin: Photosynthesis > photophosphorylation > photosystem II > photosynthetic acclimation > regulatory acetylation > lysine acetyltransferase (NSI)
Identifier: 1.1.1.5.2.1
Parent bin: Photosynthesis > photophosphorylation > photosystem II > photosynthetic acclimation > regulatory acetylation
